Protein lipoylation via endogenous pathway in Actinidia chinensis var. chinensis

Class: Protein modification. Proteins placed by automatic annotation (unreviewed entries).

Sub-pathway: protein N(6)-(lipoyl)lysine from octanoyl-[acyl-carrier-protein]
Step 2 of 2: lipoyl synthase (EC 2.8.1.8). Genes: LIP1P (CEY00_Acc28274, A0A2R6PGE6), LIP1 (CEY00_Acc26075, A0A2R6PRC0), LIP1 (CEY00_Acc19013, A0A2R6QC82), LIP1 (CEY00_Acc13796, A0A2R6QX25)
  [[Fe-S] cluster scaffold protein carrying a second [4Fe-4S](2+) cluster] + N(6)-octanoyl-L-lysyl-[protein] + 2 oxidized [2Fe-2S]-[ferredoxin] + 2 S-adenosyl-L-methionine + 4 H(+) = [[Fe-S] cluster scaffold protein] + N(6)-[(R)-dihydrolipoyl]-L-lysyl-[protein] + 4 Fe(3+) + 2 hydrogen sulfide + 2 5'-deoxyadenosine + 2 L-methionine + 2 reduced [2Fe-2S]-[ferredoxin] [RHEA:16585]

Not placed at a step:
Other members. Genes: CEY00_Acc26140 (A0A2R6PQM0), CEY00_Acc23692 (A0A2R6PZV6), CEY00_Acc15089 (A0A2R6QTS9)
